phaeogem Pylaiella littoralis: Reactions with no subsystem (part 1 of 11)
Organism: Pylaiella littoralis
1119 reactions and 3529 genes.

1. (13E)-(15S)-11alpha,15-dihydroxy-9-oxoprost-13-enoate:NADP+
   prostaglandin E1 + NADP+ <=> 15-dehydro-prostaglandin E1 + NADPH + H+  (cytosol)
   Genes: (P_littoralis_Contig259_21_3) or (P_littoralis_Contig152_87_1)

2. 1.11.1.15-RXN
   a reduced thioredoxin + an organic hydroperoxide => an oxidized thioredoxin + H2O + an alcohol  (cytosol)
   Genes: (P_littoralis_Contig950_1_1) or (P_littoralis_Contig520_19_1) or (P_littoralis_Contig414_33_2) or (P_littoralis_Contig188_88_7) or (P_littoralis_Contig28_88_1) or (P_littoralis_Contig268_72_1) or (P_littoralis_Contig584_18_3) or (P_littoralis_Contig911_5_1) or (P_littoralis_Contig191_41_1) or (P_littoralis_Contig188_88_7 and P_littoralis_Contig520_19_1 and P_littoralis_Contig414_33_2) or (P_littoralis_Contig279_1_3) or (P_littoralis_Contig1338_2_1) or (P_littoralis_Contig45_190_2) or (P_littoralis_Contig188_88_7 and P_littoralis_Contig414_33_2) or (P_littoralis_Contig42_16_2) or (P_littoralis_Contig20_211_1) or (P_littoralis_Contig85_1_1)

3. 3'-phosphoadenylyl-sulfate:alcohol sulfotransferase
   3'-phosphoadenylyl-sulfate + an alcohol => adenosine 3',5'-bisphosphate + an organosulfate + H+  (cytosol)
   Genes: P_littoralis_Contig76_50_5 and P_littoralis_Contig1178_3_6 and P_littoralis_Contig686_15_2

4. Adenosine 3',5'-bisphosphate 3'(2')-phosphohydrolase
   adenosine 3',5'-bisphosphate + H2O => phosphate + AMP  (cytosol)
   Genes: (P_littoralis_Contig498_8_6) or (P_littoralis_Contig32_41_2) or (P_littoralis_Contig363_45_5) or (P_littoralis_Contig178_96_4) or (P_littoralis_Contig363_45_5 and P_littoralis_Contig178_96_4)

5. holo-[acyl-carrier-protein] synthase
   an apo-AsbD acyl-carrier protein + CoA <=> adenosine 3',5'-bisphosphate + a holo-[AsbD acyl-carrier protein] + H+  (cytosol)
   Genes: (P_littoralis_Contig88_96_26) or (P_littoralis_Contig22_16_1) or (P_littoralis_Contig22_15_1)

6. holo-[acyl-carrier-protein] synthase
   an apo-[VibB aryl-carrier protein] + CoA <=> a holo-[VibB aryl-carrier protein] + adenosine 3',5'-bisphosphate + H+  (cytosol)
   Genes: (P_littoralis_Contig22_15_1) or (P_littoralis_Contig88_96_26) or (P_littoralis_Contig22_16_1)

7. N,N-dimethylaniline,NADPH:oxygen oxidoreductase(N-oxide-forming)
   H+ + N,N-dimethylaniline + dioxygen + NADPH => N,N-dimethylaniline-N-oxide + H2O + NADP+  (cytosol)
   Genes: (P_littoralis_Contig50_8_1) or (P_littoralis_Contig568_12_1) or (P_littoralis_Contig94_103_1) or (P_littoralis_Contig749_1_1 and P_littoralis_Contig113_116_1) or (P_littoralis_Contig309_1_1 and P_littoralis_Contig50_8_1) or (P_littoralis_Contig309_1_1) or (P_littoralis_Contig505_33_1) or (P_littoralis_Contig568_9_6)

8. trans-1,2-dihydrobenzene-1,2-diol:NADP+ oxidoreductase
   (1R,2R)-cyclohexa-3,5-diene-1,2-diol + NADP+ <=> catechol + NADPH + H+  (cytosol)
   Genes: (P_littoralis_Contig43_134_2) or (P_littoralis_Contig23_205_4) or (P_littoralis_Contig53_106_1)

9. LDP-Glc
   a [lipoyl-carrier protein]-N6-[(R)-dihydrolipoyl]-L-lysine + NAD+ => a [lipoyl-carrier protein]-N6-[(R)-lipoyl]-L-lysine + NADH + H+  (cytosol)
   Genes: (P_littoralis_Contig627_32_1) or (P_littoralis_Contig15_174_1) or (P_littoralis_Contig57_172_1) or (P_littoralis_Contig332_42_2)

10. MsrB
   a protein-L-methionine-(R)-S-oxide + a reduced thioredoxin => a [protein]-L-methionine + an oxidized thioredoxin + H2O  (cytosol)
   Genes: (P_littoralis_Contig231_61_1) or (P_littoralis_Contig187_48_1) or (P_littoralis_Contig399_46_1) or (P_littoralis_Contig3_36_4) or (P_littoralis_Contig202_68_1) or (P_littoralis_Contig210_60_2) or (P_littoralis_Contig109_123_2) or (P_littoralis_Contig108_115_2) or (P_littoralis_Contig474_37_1)

11. 11-beta-hydroxysteroid dehydrogenase [NAD(P)]
   an 11-β-hydroxysteroid + NADP+ <=> an 11-oxosteroid + NADPH + H+  (cytosol)
   Genes: (P_littoralis_Contig533_45_2) or (P_littoralis_Contig533_44_1) or (P_littoralis_Contig533_45_2 and P_littoralis_Contig533_44_1)

12. 2-Carboxy-D-arabinitol-1-phosphate 1-phosphohydrolase
   H2O + 2-carboxy-D-arabinitol 1-phosphate => phosphate + 2-carboxy-D-arabinitol  (cytosol)
   Genes: (P_littoralis_Contig125_62_1) or (P_littoralis_Contig79_120_1)

13. S-Adenosyl-L-methionine:(RS)-1-benzyl-1,2,3,4-tetrahydroisoquinolie
   S-adenosyl-L-methionine + (R,S)-tetrahydrobenzylisoquinoline => H+ + S-adenosyl-L-homocysteine + N-methyl-(R,S)-tetrahydrobenzylisoquinoline  (cytosol)
   Genes: P_littoralis_Contig91_35_2

14. protein-arginine omega-N monomethyltransferase
   S-adenosyl-L-methionine + a [protein]-L-arginine <=> S-adenosyl-L-homocysteine + a [protein]-Nω-methyl-L-arginine + H+  (cytosol)
   Genes: (P_littoralis_Contig6_166_3) or (P_littoralis_Contig8_10_1) or (P_littoralis_Contig160_18_13) or (P_littoralis_Contig4_77_1) or (P_littoralis_Contig498_32_3) or (P_littoralis_Contig32_95_1) or (P_littoralis_Contig32_91_1) or (P_littoralis_Contig109_68_2) or (P_littoralis_Contig10_77_2) or (P_littoralis_Contig551_22_2) or (P_littoralis_Contig511_17_1) or (P_littoralis_Contig366_14_1) or (P_littoralis_Contig321_62_1)

15. S-adenosyl-L-methionine:[cytochrome c]-arginine Nomega-methyltransferase
   S-adenosyl-L-methionine + [cytochrome c]-L-arginine => [cytochrome c]-Nω-methyl-arginine + S-adenosyl-L-homocysteine + H+  (cytosol)
   Genes: (P_littoralis_Contig109_68_2) or (P_littoralis_Contig4_77_1) or (P_littoralis_Contig6_166_3) or (P_littoralis_Contig160_18_13) or (P_littoralis_Contig551_22_2) or (P_littoralis_Contig32_95_1) or (P_littoralis_Contig511_17_1) or (P_littoralis_Contig366_14_1) or (P_littoralis_Contig8_10_1) or (P_littoralis_Contig498_32_3)

16. S-adenosyl-L-methionine:histone-arginine Nomega-methyltransferase
   S-adenosyl-L-methionine + [histone]-L-arginine => S-adenosyl-L-homocysteine + [histone]-Nω-methyl-arginine + 2 H+  (cytosol)
   Genes: (P_littoralis_Contig6_166_3) or (P_littoralis_Contig4_77_1) or (P_littoralis_Contig498_32_3) or (P_littoralis_Contig109_68_2) or (P_littoralis_Contig160_18_13) or (P_littoralis_Contig551_22_2) or (P_littoralis_Contig32_95_1) or (P_littoralis_Contig511_17_1) or (P_littoralis_Contig366_14_1) or (P_littoralis_Contig8_10_1)

17. S-adenosyl-L-methionine:[myelin-basic-protein]-arginine Nomega-methyltransferase
   [myelin basic protein]-L-arginine + S-adenosyl-L-methionine => [myelin basic protein]-Nω-methyl-arginine + H+ + S-adenosyl-L-homocysteine  (cytosol)
   Genes: (P_littoralis_Contig6_166_3) or (P_littoralis_Contig4_77_1) or (P_littoralis_Contig498_32_3) or (P_littoralis_Contig109_68_2) or (P_littoralis_Contig160_18_13) or (P_littoralis_Contig551_22_2) or (P_littoralis_Contig32_95_1) or (P_littoralis_Contig511_17_1) or (P_littoralis_Contig366_14_1) or (P_littoralis_Contig8_10_1)

18. 2.1.1.127-RXN
   3 S-adenosyl-L-methionine + a [ribulose-1,5-bisphosphate-carboxylase]-lysine => a [ribulose-1,5-bisphosphate-carboxylase]-N6,N6,N6-trimethyl-L-lysine + 3 S-adenosyl-L-homocysteine + 3 H+  (cytosol)
   Genes: (P_littoralis_Contig28_215_1) or (P_littoralis_Contig644_28_2) or (P_littoralis_Contig281_8_1) or (P_littoralis_Contig274_50_4)

19. S-adenosyl-L-methionine:arsenite As-methyltransferase
   2 S-adenosyl-L-methionine + arsenic triglutathione + H2O + 2 a reduced thioredoxin => dimethylarsinous acid + 2 S-adenosyl-L-homocysteine + 3 glutathione + 2 an oxidized thioredoxin + 2 H+  (cytosol)
   Genes: (P_littoralis_Contig96_118_2) or (P_littoralis_Contig157_56_2)

20. protein-disulfide reductase (glutathione)
   2 glutathione + a protein with a disulfide bond => glutathione disulfide + a protein with reduced L-cysteine residues  (cytosol)
   Genes: (P_littoralis_Contig359_41_2) or (P_littoralis_Contig143_31_1)

21. RXN-15348
   S-sulfanylglutathione + glutathione <=> hydrogen sulfide + glutathione disulfide  (cytosol)

22. RXN-18002
   sulfite + hydrogen sulfide + an electron-transfer quinone + H+ <=> an electron-transfer quinol + thiosulfate  (cytosol)
   Genes: P_littoralis_Contig1633_2_1

23. RXN-15816
   an electron-transfer quinol [cytosol] + 2 an oxidized c-type cytochrome [extracellular] => an electron-transfer quinone [cytosol] + 2 H+ [cytosol] + 2 a reduced c-type cytochrome [extracellular]
   Genes: (P_littoralis_Contig30_205_2) or (P_littoralis_Contig194_27_1) or (P_littoralis_Contig247_20_1) or (P_littoralis_Contig4_3_1) or (P_littoralis_Contig121_86_1) or (P_littoralis_Contig129_34_2) or (P_littoralis_Contig4_44_1)

24. DPNH diaphorase
   an electron-transfer quinone + NADH + H+ => an electron-transfer quinol + NAD+  (cytosol)
   Genes: (P_littoralis_Contig45_174_2) or (P_littoralis_Contig22_82_1)

25. NAD(P)H dehydrogenase (quinone)
   an electron-transfer quinone + NAD(P)H + H+ => an electron-transfer quinol + NAD(P)+  (cytosol)
   Genes: (P_littoralis_Contig627_32_1) or (P_littoralis_Contig82_31_1)

26. 3beta-hydroxy-4beta-methyl-5alpha-cholest-7-ene-4alpha-
   3β-hydroxy-4β-methyl-5α-cholest-7-ene-4α-carboxylate + NAD(P)+ => 4α-methyl-5α-cholest-7-en-3-one + CO2 + NAD(P)H  (cytosol)
   Genes: (P_littoralis_Contig463_60_1) or (P_littoralis_Contig67_92_1) or (P_littoralis_Contig96_45_2)

27. NAD(P)H2:protein-disulfide oxidoreductase
   a protein with a disulfide bond + NAD(P)H + H+ => a protein with reduced L-cysteine residues + NAD(P)+  (cytosol)
   Genes: (P_littoralis_Contig1_248_2) or (P_littoralis_Contig454_12_2) or (P_littoralis_Contig137_63_1) or (P_littoralis_Contig11_6_2) or (P_littoralis_Contig837_5_1) or (P_littoralis_Contig836_26_1) or (P_littoralis_Contig159_69_2) or (P_littoralis_Contig478_19_1) or (P_littoralis_Contig191_55_1) or (P_littoralis_Contig152_100_1) or (P_littoralis_Contig143_20_2) or (P_littoralis_Contig6_79_1) or (P_littoralis_Contig154_85_5) or (P_littoralis_Contig49_43_2) or (P_littoralis_Contig43_182_1) or (P_littoralis_Contig556_14_1) or (P_littoralis_Contig837_5_1 and P_littoralis_Contig42_34_2) or (P_littoralis_Contig239_48_3) or (P_littoralis_Contig555_28_4) or (P_littoralis_Contig650_10_2)

28. D-Glyceraldehyde-3-phosphate:NAD+ oxidoreductase(phosphorylating)
   D-glyceraldehyde 3-phosphate + phosphate + NAD(P)+ <=> 3-phospho-D-glyceroyl phosphate + NAD(P)H + H+  (cytosol)
   Genes: (P_littoralis_Contig56_150_1) or (P_littoralis_Contig56_153_1)

29. NADH:nitrate oxidoreductase
   nitrate + NAD(P)H + H+ => nitrite + H2O + NAD(P)+  (cytosol)
   Genes: (P_littoralis_Contig124_66_1) or (P_littoralis_Contig65_126_1)

30. shikimate:NAD+ 3-oxidoreductase
   shikimate + NAD(P)+ => NAD(P)H + H+ + 3-dehydroshikimate  (cytosol)
   Genes: P_littoralis_Contig86_38_1

31. nitric oxide dioxygenase
   2 nitric oxide + 2 dioxygen + NAD(P)H => 2 nitrate + NAD(P)+ + H+  (cytosol)
   Genes: (P_littoralis_Contig4_337_1 and P_littoralis_Contig4_338_1) or (P_littoralis_Contig367_57_1) or (P_littoralis_Contig4_337_1) or (P_littoralis_Contig2_165_1) or (P_littoralis_Contig4_338_1) or (P_littoralis_Contig37_92_10) or (P_littoralis_Contig588_61_1)

32. RXN-14819
   D-glucopyranose 6-phosphate + NAD(P)+ => 6-phospho D-glucono-1,5-lactone + NAD(P)H + H+  (cytosol)
   Genes: (P_littoralis_Contig91_155_1) or (P_littoralis_Contig666_45_4) or (P_littoralis_Contig281_27_3)

33. NAD(P)H oxidase H2O2-forming
   NAD(P)H + H+ + dioxygen => NAD(P)+ + hydrogen peroxide  (cytosol)
   Genes: (P_littoralis_Contig360_28_2) or (P_littoralis_Contig258_67_2) or (P_littoralis_Contig124_66_1) or (P_littoralis_Contig711_20_3) or (P_littoralis_Contig23_68_2) or (P_littoralis_Contig362_17_2) or (P_littoralis_Contig53_26_1 and P_littoralis_Contig444_26_1 and P_littoralis_Contig444_28_1) or (P_littoralis_Contig200_111_2) or (P_littoralis_Contig36_103_1)

34. reduced-riboflavin:NADP+ oxidoreductase
   riboflavin + NAD(P)H + 2 H+ => reduced riboflavin + NAD(P)+  (cytosol)
   Genes: P_littoralis_Contig117_19_3

35. Dus1p
   NAD(P)H + a uracil16 in tRNA + H+ => NAD(P)+ + a 5,6-dihydrouracil16 in tRNA  (cytosol)
   Genes: (P_littoralis_Contig72_37_15) or (P_littoralis_Contig146_119_3) or (P_littoralis_Contig22_42_3) or (P_littoralis_Contig2_276_4) or (P_littoralis_Contig18_101_2) or (P_littoralis_Contig131_21_2)

36. Dus1p
   a uracil17 in tRNA + NAD(P)H + H+ => a 5,6-dihydrouracil17 in tRNA + NAD(P)+  (cytosol)
   Genes: (P_littoralis_Contig18_101_2) or (P_littoralis_Contig131_21_2) or (P_littoralis_Contig2_276_4) or (P_littoralis_Contig72_37_15) or (P_littoralis_Contig146_119_3) or (P_littoralis_Contig22_42_3)

37. Dus2p
   a uracil20 in tRNA + NAD(P)H + H+ => a 5,6-dihydrouracil20 in tRNA + NAD(P)+  (cytosol)
   Genes: (P_littoralis_Contig88_89_6) or (P_littoralis_Contig2_276_4) or (P_littoralis_Contig22_42_3) or (P_littoralis_Contig22_43_1)

38. Dus3p
   a uracil47 in tRNA + NAD(P)H + H+ => a 5,6-dihydrouracil47 in tRNA + NAD(P)+  (cytosol)
   Genes: (P_littoralis_Contig144_105_4) or (P_littoralis_Contig302_19_1 and P_littoralis_Contig302_19_5) or (P_littoralis_Contig302_19_5) or (P_littoralis_Contig878_1_1)

39. Dus4p
   a uracil20a in tRNA + NAD(P)H + H+ => a 5,6-dihydrouracil20a in tRNA + NAD(P)+  (cytosol)
   Genes: P_littoralis_Contig131_21_2

40. Dus4p
   a uracil20b in tRNA + NAD(P)H + H+ => a 5,6-dihydrouracil20b in tRNA + NAD(P)+  (cytosol)
   Genes: P_littoralis_Contig131_21_2

41. Squalene synthase
   2 (2E,6E)-farnesyl diphosphate + NAD(P)H + H+ => squalene + 2 diphosphate + NAD(P)+  (cytosol)
   Genes: (P_littoralis_Contig133_79_1) or (P_littoralis_Contig1_283_1)

42. RXN-17335
   aurachin C + dioxygen + NAD(P)H + H+ => 4-hydroxy-2-methyl-3-oxo-4-farnesyl-3,4-dihydroquinoline-1-oxide + NAD(P)+ + H2O  (cytosol)
   Genes: (P_littoralis_Contig41_175_2) or (P_littoralis_Contig2_125_1) or (P_littoralis_Contig72_33_2) or (P_littoralis_Contig73_34_3)

43. RXN-18258
   γ-butyrobetaine + dioxygen + NAD(P)H + H+ => succinate semialdehyde + trimethylamine + NAD(P)+ + H2O  (cytosol)
   Genes: P_littoralis_Contig1583_3_1

44. RXN-18345
   biliverdin-IX β + NAD(P)H + H+ => bilirubin-IX β + NAD(P)+  (cytosol)
   Genes: P_littoralis_Contig117_19_3

45. RXN-18376
   choline + dioxygen + NAD(P)H + H+ => glycolaldehyde + trimethylamine + NAD(P)+ + H2O  (cytosol)
   Genes: P_littoralis_Contig1583_3_1

46. 4-hydroxy-L-threonine aldolase
   4-hydroxy-L-threonine <=> glycine + glycolaldehyde  (cytosol)
   Genes: (P_littoralis_Contig276_56_3) or (P_littoralis_Contig276_56_3 and P_littoralis_Contig1633_3_1)

47. L-Allothreonine acetaldehyde-lyase
   L-allo-threonine <=> glycine + acetaldehyde  (cytosol)
   Genes: (P_littoralis_Contig276_56_3) or (P_littoralis_Contig276_56_3 and P_littoralis_Contig1633_3_1)

48. Ethanolamine-phosphate phospho-lyase (deaminating)
   H2O + O-phosphoethanolamine <=> ammonium + phosphate + acetaldehyde  (cytosol)
   Genes: P_littoralis_Contig1142_1_1

49. S-adenosyl-L-methionine:glycine N-methyltransferase [N,N-dimethylglycine-forming]
   2 S-adenosyl-L-methionine + glycine => 2 S-adenosyl-L-homocysteine + N,N-dimethylglycine + 2 H+  (cytosol)
   Genes: (P_littoralis_Contig60_7_5) or (P_littoralis_Contig95_39_2)

50. S-adenosyl-L-methionine:glycine N-methyltransferase [betaine-forming]
   3 S-adenosyl-L-methionine + glycine => 3 S-adenosyl-L-homocysteine + glycine betaine + 3 H+  (cytosol)
   Genes: (P_littoralis_Contig60_7_5) or (P_littoralis_Contig95_39_2)

51. RXN-20407
   glycine + γ-L-glutamyl-D-alanine + ATP => norophthalmate + ADP + phosphate + H+  (cytosol)
   Genes: (P_littoralis_Contig152_9_1) or (P_littoralis_Contig17_204_1)

52. RXN66-546
   (3R,5S)-3-hydroxy-1-pyrroline-5-carboxylate + 2 H+ + NAD(P)H => trans-4-hydroxy-L-proline + NAD(P)+  (cytosol)
   Genes: (P_littoralis_Contig40_145_1) or (P_littoralis_Contig964_1_1) or (P_littoralis_Contig38_54_2) or (P_littoralis_Contig131_19_1)

53. DISULFOXRED-RXN
   a [disulfide-bond carrier protein] carrying a disulfide bond + a protein with reduced L-cysteine residues => a [disulfide-bond carrier protein] with reduced L-cysteine residues + a protein with a disulfide bond  (cytosol)
   Genes: (P_littoralis_Contig837_5_1) or (P_littoralis_Contig92_20_2) or (P_littoralis_Contig137_63_1) or (P_littoralis_Contig454_12_2) or (P_littoralis_Contig238_15_1) or (P_littoralis_Contig497_58_1) or (P_littoralis_Contig165_56_1 and P_littoralis_Contig165_55_1) or (P_littoralis_Contig836_26_1) or (P_littoralis_Contig159_69_2) or (P_littoralis_Contig478_19_1) or (P_littoralis_Contig165_56_1) or (P_littoralis_Contig191_55_1) or (P_littoralis_Contig152_100_1) or (P_littoralis_Contig43_182_1) or (P_littoralis_Contig310_62_1) or (P_littoralis_Contig306_25_1) or (P_littoralis_Contig35_218_2) or (P_littoralis_Contig466_15_2) or (P_littoralis_Contig8_62_1) or (P_littoralis_Contig464_44_6) or (P_littoralis_Contig555_28_4) or (P_littoralis_Contig14_26_1) or (P_littoralis_Contig212_53_1) or (P_littoralis_Contig924_16_1) or (P_littoralis_Contig42_34_2) or (P_littoralis_Contig327_29_2) or (P_littoralis_Contig650_10_2) or (P_littoralis_Contig253_33_1) or (P_littoralis_Contig978_8_2) or (P_littoralis_Contig143_31_1) or (P_littoralis_Contig239_48_3) or (P_littoralis_Contig49_43_2) or (P_littoralis_Contig75_12_1) or (P_littoralis_Contig45_190_2) or (P_littoralis_Contig35_216_1) or (P_littoralis_Contig42_166_2) or (P_littoralis_Contig22_28_1) or (P_littoralis_Contig85_55_1)

54. D-amino acid dehydrogenase (quinone)
   an electron-transfer quinone + H2O + a D-amino acid => an electron-transfer quinol + a 2-oxo carboxylate + ammonium  (cytosol)
   Genes: P_littoralis_Contig309_3_1

55. (R)-2-hydroxyacid:NAD+ oxidoreductase
   a 2-oxo carboxylate + NADPH + H+ => a (2R)-2-hydroxyfatty acid + NADP+  (cytosol)
   Genes: P_littoralis_Contig548_47_2

56. alanine-oxo-acid transaminase
   L-alanine + a 2-oxo carboxylate <=> pyruvate + an L-amino acid  (cytosol)
   Genes: (P_littoralis_Contig2_87_1) or (P_littoralis_Contig159_86_1) or (P_littoralis_Contig1455_8_1)

57. D-Alanine:2-oxoglutarate aminotransferase
   2-oxoglutarate + D-alanine <=> D-glutamate + pyruvate  (cytosol)
   Genes: P_littoralis_Contig76_123_3

58. RXN-12074
   (R)-4-hydroxy-4-methyl-2-oxoglutarate <=> 2 pyruvate  (cytosol)
   Genes: P_littoralis_Contig187_1_1

59. L-4-hydroxy-2-oxoglutarate aldolase
   (4S)-4-hydroxy-2-oxoglutarate <=> pyruvate + glyoxylate  (cytosol)
   Genes: P_littoralis_Contig314_3_2

60. glycine dehydrogenase
   glyoxylate + ammonium + NADH + H+ => glycine + H2O + NAD+  (cytosol)
   Genes: P_littoralis_Contig258_58_1

61. Glyoxylate:oxygen oxidoreductase
   glyoxylate + dioxygen + H2O => oxalate + hydrogen peroxide + H+  (cytosol)
   Genes: (P_littoralis_Contig330_30_1) or (P_littoralis_Contig233_64_1)

62. glyoxylate reductase (NADP+)
   glyoxylate + NADPH + H+ => glycolate + NADP+  (cytosol)
   Genes: (P_littoralis_Contig76_95_1) or (P_littoralis_Contig6_194_10) or (P_littoralis_Contig6_194_10 and P_littoralis_Contig155_63_4) or (P_littoralis_Contig155_63_4) or (P_littoralis_Contig702_24_3)

63. glycolate dehydrogenase
   an electron-transfer quinone + glycolate => an electron-transfer quinol + glyoxylate  (cytosol)
   Genes: P_littoralis_Contig270_92_1

64. kynurenine-glyoxylate transaminase
   L-kynurenine + glyoxylate => kynurenate + glycine + H2O + H+  (cytosol)
   Genes: P_littoralis_Contig72_59_1

65. kynurenine-glyoxylate transaminase
   3-hydroxy-L-kynurenine + glyoxylate => xanthurenate + glycine + H2O  (cytosol)
   Genes: P_littoralis_Contig72_59_1

66. RXN-18432
   (R)-2-hydroxyglutarate + pyruvate <=> 2-oxoglutarate + (R)-lactate  (cytosol)
   Genes: (P_littoralis_Contig365_57_3) or (P_littoralis_Contig1041_9_1 and P_littoralis_Contig1041_12_2)

67. phytanoyl-CoA, 2-oxoglutarate:oxygen oxidoreductase
   phytanoyl-CoA + 2-oxoglutarate + dioxygen => 2-hydroxyphytanoyl-CoA + succinate + CO2  (cytosol)
   Genes: (P_littoralis_Contig1304_5_1 and P_littoralis_Contig326_69_1 and P_littoralis_Contig1226_5_1 and P_littoralis_Contig379_23_1 and P_littoralis_Contig611_17_1 and P_littoralis_Contig939_4_1 and P_littoralis_Contig1_77_1 and P_littoralis_Contig1245_14_1 and P_littoralis_Contig1341_1_1 and P_littoralis_Contig622_10_1 and P_littoralis_Contig1404_1_1 and P_littoralis_Contig800_11_1 and P_littoralis_Contig545_46_1 and P_littoralis_Contig33_193_1 and P_littoralis_Contig810_12_1 and P_littoralis_Contig539_2_1 and P_littoralis_Contig767_21_1 and P_littoralis_Contig307_3_1 and P_littoralis_Contig328_13_1 and P_littoralis_Contig112_87_1) or (P_littoralis_Contig722_8_2) or (P_littoralis_Contig419_3_1) or (P_littoralis_Contig120_57_1)

68. RXN-15378
   caldariellaquinone + succinate => caldariellaquinol + fumarate  (cytosol)
   Genes: (P_littoralis_Contig588_37_1) or (P_littoralis_Contig980_15_1) or (P_littoralis_Contig1204_7_1) or (P_littoralis_Contig35_190_1) or (P_littoralis_Contig137_25_1)

69. succinate:NAD+ oxidoreductase
   fumarate + NADH + H+ => succinate + NAD+  (cytosol)
   Genes: predicted_SJ17484_vs_P-littoralis_Contig616

70. RXN-17810
   an N1-methyladenine in mRNA + dioxygen + 2-oxoglutarate <=> an adenine in mRNA + succinate + CO2 + formaldehyde  (cytosol)
   Genes: P_littoralis_Contig1384_7_1 and P_littoralis_Contig84_112_2

71. RXN-17811
   an N6-methyladenine in mRNA + 2-oxoglutarate + dioxygen <=> an adenine in mRNA + formaldehyde + succinate + CO2  (cytosol)
   Genes: (P_littoralis_Contig36_86_3) or (P_littoralis_Contig33_188_4)

72. RXN-21393
   menaquinone-9 + succinate => menaquinol-9 + fumarate  (cytosol)
   Genes: (P_littoralis_Contig35_190_1) or (P_littoralis_Contig588_37_1) or (P_littoralis_Contig1204_7_1) or (P_littoralis_Contig980_15_1) or (P_littoralis_Contig137_25_1)

73. RXN-22643
   glutathione + fumarate => S-(2-succinyl)-glutathione  (cytosol)

74. succinate dehydrogenase (ubiquinone-6), mitochondrial
   ubiquinone-6 + succinate => ubiquinol-6 + fumarate  (cytosol)
   Genes: (P_littoralis_Contig1204_7_1) or (P_littoralis_Contig980_15_1) or (P_littoralis_Contig35_190_1) or (P_littoralis_Contig588_37_1) or (P_littoralis_Contig137_25_1)

75. 2-hydroxyglutarate dehydrogenase
   (S)-2-hydroxyglutarate + an oxidized electron carrier <=> 2-oxoglutarate + a reduced two electron carrier  (cytosol)
   Genes: (P_littoralis_Contig365_57_3) or (P_littoralis_Contig158_94_6) or (P_littoralis_Contig1041_9_1 and P_littoralis_Contig1041_12_2)

76. aspartate beta-hydroxylase
   a [protein]-L-aspartate + dioxygen + 2-oxoglutarate => succinate + CO2 + a [protein]-3-hydroxy-L-aspartate  (cytosol)
   Genes: (P_littoralis_Contig668_24_1) or (P_littoralis_Contig464_8_1) or (P_littoralis_Contig71_79_1) or (P_littoralis_Contig71_83_1) or (P_littoralis_Contig672_29_2) or (P_littoralis_Contig214_10_1) or (P_littoralis_Contig365_17_3) or (P_littoralis_Contig32_22_1)

77. collagen proline hydroxylase
   a [hypoxia inducible factor (HIF) α subunit]-L-proline + 2-oxoglutarate + dioxygen => a [hypoxia inducible factor (HIF) α subunit]-trans 4-hyroxy-L-proline + succinate + CO2  (cytosol)
   Genes: (P_littoralis_Contig752_10_2) or (P_littoralis_Contig194_121_1)

78. HIF hydroxylase
   a [hypoxia inducible factor (HIF) α subunit]-L-asparagine + 2-oxoglutarate + dioxygen => a [hypoxia inducible factor (HIF) α subunit]-(3S)-hydroxy-L-asparagine + succinate + CO2  (cytosol)
   Genes: (P_littoralis_Contig423_47_2) or (P_littoralis_Contig765_4_7) or (P_littoralis_Contig160_12_2)

79. oxidative DNA demethylase
   a methylated nucleobase within DNA + dioxygen + 2-oxoglutarate => a nucleobase within DNA + CO2 + formaldehyde + succinate  (cytosol)
   Genes: (P_littoralis_Contig196_65_2) or (P_littoralis_Contig84_112_2) or (P_littoralis_Contig33_188_4) or (P_littoralis_Contig30_33_1) or (P_littoralis_Contig36_86_3) or (P_littoralis_Contig1384_7_1 and P_littoralis_Contig84_112_2) or (P_littoralis_Contig75_60_2 and P_littoralis_Contig1065_19_10 and P_littoralis_Contig473_20_18 and P_littoralis_Contig496_15_50 and P_littoralis_Contig445_5_27 and P_littoralis_Contig496_37_3) or (P_littoralis_Contig30_204_1)

80. [histone-H3]-lysine-36 demethylase
   a [histone H3] N6,N6-dimethyl-L-lysine-36 + 2 2-oxoglutarate + 2 dioxygen => a [histone H3]-L-lysine-36 + 2 succinate + 2 formaldehyde + 2 CO2  (cytosol)
   Genes: (P_littoralis_Contig857_23_2) or (P_littoralis_Contig503_35_1) or (P_littoralis_Contig1_158_1) or (P_littoralis_Contig160_12_2) or (P_littoralis_Contig765_4_7) or (P_littoralis_Contig46_68_3) or (P_littoralis_Contig697_9_3) or (P_littoralis_Contig433_62_1) or (P_littoralis_Contig8_269_1) or (P_littoralis_Contig430_7_1) or (P_littoralis_Contig1086_7_2) or (P_littoralis_Contig46_91_9) or (P_littoralis_Contig191_105_2) or (P_littoralis_Contig430_9_1 and P_littoralis_Contig430_7_1) or (P_littoralis_Contig423_47_2) or (P_littoralis_Contig53_157_1) or (P_littoralis_Contig2_149_1) or (P_littoralis_Contig14_59_4)

81. RXN-20619
   3 S-adenosyl-L-methionine + a [histone H3]-L-lysine-36 => 3 S-adenosyl-L-homocysteine + a [histone H3] N6,N6,N6-trimethyl-L-lysine-36 + 3 H+  (cytosol)
   Genes: (P_littoralis_Contig226_65_1) or (P_littoralis_Contig31_19_2) or (P_littoralis_Contig712_23_2) or (P_littoralis_Contig95_5_1) or (P_littoralis_Contig229_58_1) or (P_littoralis_Contig125_83_1) or (P_littoralis_Contig274_50_4) or (P_littoralis_Contig432_25_1) or (P_littoralis_Contig23_43_4) or (P_littoralis_Contig727_2_2) or (P_littoralis_Contig411_59_1) or (P_littoralis_Contig281_8_1) or (P_littoralis_Contig245_34_1) or (P_littoralis_Contig990_10_5) or (P_littoralis_Contig81_27_3) or (P_littoralis_Contig4_155_21) or (P_littoralis_Contig52_124_1) or (P_littoralis_Contig81_58_1) or (P_littoralis_Contig897_20_5) or (P_littoralis_Contig306_41_1) or (P_littoralis_Contig7_51_13) or (P_littoralis_Contig479_1_8) or (P_littoralis_Contig81_71_2) or (P_littoralis_Contig47_119_1) or (P_littoralis_Contig7_50_1) or (P_littoralis_Contig196_73_58) or (P_littoralis_Contig398_15_1) or (P_littoralis_Contig724_5_3) or (P_littoralis_Contig724_5_19) or (P_littoralis_Contig81_55_6) or (P_littoralis_Contig52_72_2) or (P_littoralis_Contig13_198_3) or (P_littoralis_Contig158_29_8) or (P_littoralis_Contig58_139_1) or (P_littoralis_Contig95_48_2) or (P_littoralis_Contig330_76_2) or (P_littoralis_Contig361_64_7) or (P_littoralis_Contig330_69_2) or (P_littoralis_Contig880_11_2) or (P_littoralis_Contig644_28_2) or (P_littoralis_Contig272_61_4) or (P_littoralis_Contig59_67_7) or (P_littoralis_Contig89_88_1) or (P_littoralis_Contig205_30_1) or (P_littoralis_Contig1005_3_1 and P_littoralis_Contig1344_10_1 and P_littoralis_Contig1342_4_1 and P_littoralis_Contig1342_1_1 and P_littoralis_Contig1413_1_1 and P_littoralis_Contig1005_2_1 and P_littoralis_Contig1518_2_1 and P_littoralis_Contig1518_5_1) or (P_littoralis_Contig9_107_4) or (P_littoralis_Contig385_18_2) or (P_littoralis_Contig28_220_23) or (P_littoralis_Contig66_98_1) or (P_littoralis_Contig158_29_8 and P_littoralis_Contig4_155_21) or (P_littoralis_Contig77_47_1) or (P_littoralis_Contig7_93_2) or (P_littoralis_Contig361_64_7 and P_littoralis_Contig1022_22_1) or (P_littoralis_Contig188_55_2) or (P_littoralis_Contig188_71_3) or (P_littoralis_Contig1018_12_1) or (P_littoralis_Contig15_207_1)

82. RXN-14538
   7-[(3S)-(3-amino-3-carboxypropyl)]-wyosine37 in tRNAPhe + 2-oxoglutarate + dioxygen => 7-(2-hydroxy-3-amino-3-carboxypropyl)-wyosine37 in tRNAPhe + succinate + CO2  (cytosol)
   Genes: P_littoralis_Contig15_168_2

83. RXN-14539
   S-adenosyl-L-methionine + 7-(2-hydroxy-3-amino-3-carboxypropyl)-wyosine37 in tRNAPhe => 7-[4-methoxy-(2-hydroxy-3-amino-3-carboxypropyl)]-wyosine37 in tRNAPhe + S-adenosyl-L-homocysteine  (cytosol)
   Genes: P_littoralis_Contig15_168_2

84. RXN-14540
   S-adenosyl-L-methionine + 7-[4-methoxy-(2-hydroxy-3-amino-3-carboxypropyl)]-wyosine37 in tRNAPhe + CO2 => 2-hydroxy-wybutosine37 in tRNAPhe + S-adenosyl-L-homocysteine + 2 H+  (cytosol)
   Genes: P_littoralis_Contig15_168_2

85. (S)-alpha-hydroxyglutarate dehydrogenase
   (S)-2-hydroxyglutarate + NAD+ <=> 2-oxoglutarate + NADH + H+  (cytosol)
   Genes: (P_littoralis_Contig133_111_1) or (P_littoralis_Contig432_40_1) or (P_littoralis_Contig82_116_9)

86. RXN-18433
   (R)-2-hydroxyglutarate + oxaloacetate <=> 2-oxoglutarate + (R)-malate  (cytosol)
   Genes: (P_littoralis_Contig365_57_3) or (P_littoralis_Contig1041_9_1 and P_littoralis_Contig1041_12_2)

87. oxidative DNA demethylase
   an N1-methyladenine in DNA + 2-oxoglutarate + dioxygen => an adenine in DNA + CO2 + formaldehyde + succinate  (cytosol)
   Genes: (P_littoralis_Contig84_112_2) or (P_littoralis_Contig36_86_3) or (P_littoralis_Contig33_188_4) or (P_littoralis_Contig196_65_2) or (P_littoralis_Contig30_33_1) or (P_littoralis_Contig30_204_1) or (P_littoralis_Contig1384_7_1 and P_littoralis_Contig84_112_2) or (P_littoralis_Contig75_60_2 and P_littoralis_Contig1065_19_10 and P_littoralis_Contig473_20_18 and P_littoralis_Contig496_15_50 and P_littoralis_Contig445_5_27 and P_littoralis_Contig496_37_3)

88. oxidative DNA demethylase
   an N3-methylcytosine in DNA + 2-oxoglutarate + dioxygen => a cytosine in DNA + CO2 + formaldehyde + succinate + H+  (cytosol)
   Genes: (P_littoralis_Contig75_60_2 and P_littoralis_Contig1065_19_10 and P_littoralis_Contig473_20_18 and P_littoralis_Contig496_15_50 and P_littoralis_Contig445_5_27 and P_littoralis_Contig496_37_3) or (P_littoralis_Contig30_33_1) or (P_littoralis_Contig33_188_4) or (P_littoralis_Contig36_86_3) or (P_littoralis_Contig84_112_2) or (P_littoralis_Contig196_65_2) or (P_littoralis_Contig30_204_1) or (P_littoralis_Contig1384_7_1 and P_littoralis_Contig84_112_2)

89. DNA (cytosine-5-)-methyltransferase
   S-adenosyl-L-methionine + a cytosine in DNA => a 5-methylcytosine in DNA + S-adenosyl-L-homocysteine + H+  (cytosol)
   Genes: P_littoralis_Contig242_29_1

90. single-stranded DNA(cytosine) aminohydrolase
   a cytosine in DNA + H2O => a uracil in DNA + ammonia  (cytosol)

91. UDG (ambiguous)
   a uracil in DNA + H2O => a DNA containing an apurinic/apyrimidinic site + uracil  (cytosol)
   Genes: (P_littoralis_Contig173_61_1) or (P_littoralis_Contig177_77_1)

92. AP endonuclease class I
   a DNA containing an apurinic/apyrimidinic site => a DNA with 3'-terminal unsaturated sugar + a 5'-phospho-[DNA] + H+  (cytosol)
   Genes: (P_littoralis_Contig43_173_1) or (P_littoralis_Contig711_23_1) or (P_littoralis_Contig753_16_1) or (P_littoralis_Contig39_186_1) or (P_littoralis_Contig72_94_8) or (P_littoralis_Contig85_107_1) or (P_littoralis_Contig46_122_1) or (P_littoralis_Contig9_113_4) or (P_littoralis_Contig10_183_4) or (P_littoralis_Contig61_117_1) or (P_littoralis_Contig63_46_1) or (P_littoralis_Contig738_15_2) or (P_littoralis_Contig288_13_1) or (P_littoralis_Contig915_18_2)

93. DNA joinase
   ATP + a [DNA]-3'-hydroxyl + a 5'-phospho-[DNA] => a deoxyribonucleic acid + AMP + diphosphate  (cytosol)
   Genes: (P_littoralis_Contig77_51_2) or (P_littoralis_Contig273_90_1) or (P_littoralis_Contig249_43_6) or (P_littoralis_Contig492_56_1) or (P_littoralis_Contig40_95_2) or (P_littoralis_Contig680_26_18) or (P_littoralis_Contig49_107_1) or (P_littoralis_Contig315_27_2) or (P_littoralis_Contig750_8_1)

94. 3.1.11.1-RXN
   a deoxyribonucleic acid + H2O => a deoxyribonucleic acid + a 2'-deoxyribonucleoside 5'-monophosphate  (cytosol)
   Genes: (P_littoralis_Contig244_54_15) or (P_littoralis_Contig58_83_1) or (P_littoralis_Contig195_93_1) or (P_littoralis_Contig195_94_1) or (P_littoralis_Contig186_48_1) or (P_littoralis_Contig49_73_1 and P_littoralis_Contig49_88_1) or (P_littoralis_Contig1_438_7) or (P_littoralis_Contig171_1_3) or (P_littoralis_Contig714_14_1 and P_littoralis_Contig147_53_1 and P_littoralis_Contig934_12_1 and P_littoralis_Contig198_18_1 and P_littoralis_Contig43_242_1 and P_littoralis_Contig789_27_1 and P_littoralis_Contig271_34_1) or (P_littoralis_Contig714_14_1 and P_littoralis_Contig789_27_1 and P_littoralis_Contig934_12_1 and P_littoralis_Contig198_18_1) or (P_littoralis_Contig271_34_1 and P_littoralis_Contig147_53_1 and P_littoralis_Contig43_242_1) or (P_littoralis_Contig147_52_1 and P_littoralis_Contig182_42_1 and P_littoralis_Contig43_239_2) or (P_littoralis_Contig714_12_1 and P_littoralis_Contig341_56_1 and P_littoralis_Contig789_25_3 and P_littoralis_Contig147_54_1) or (P_littoralis_Contig395_7_1) or (P_littoralis_Contig601_23_1) or (P_littoralis_Contig182_43_1 and P_littoralis_Contig714_12_1 and P_littoralis_Contig789_25_1 and P_littoralis_Contig171_1_3 and P_littoralis_Contig147_54_1 and P_littoralis_Contig341_56_1 and P_littoralis_Contig789_25_3) or (P_littoralis_Contig240_22_1 and P_littoralis_Contig167_1_1 and P_littoralis_Contig276_80_1) or (P_littoralis_Contig756_21_2 and P_littoralis_Contig61_57_3) or (P_littoralis_Contig126_34_1) or (P_littoralis_Contig324_46_1) or (P_littoralis_Contig341_57_1) or (P_littoralis_Contig501_15_1)

95. DNA-DIRECTED-DNA-POLYMERASE-RXN
   a 2'-deoxyribonucleoside 5'-triphosphate + a deoxyribonucleic acid => diphosphate + a deoxyribonucleic acid  (cytosol)
   Genes: (P_littoralis_Contig773_17_1) or (P_littoralis_Contig191_119_2) or (P_littoralis_Contig36_67_1) or (P_littoralis_Contig57_84_15) or (P_littoralis_Contig23_114_2) or (P_littoralis_Contig92_17_1) or (P_littoralis_Contig102_36_6) or (P_littoralis_Contig81_172_1) or (P_littoralis_Contig90_70_1) or (P_littoralis_Contig43_28_1) or (P_littoralis_Contig462_57_5) or (P_littoralis_Contig222_82_1) or (P_littoralis_Contig2_364_56) or (P_littoralis_Contig467_6_4) or (P_littoralis_Contig798_29_1) or (P_littoralis_Contig492_56_1) or (P_littoralis_Contig17_149_3) or (P_littoralis_Contig565_22_1) or (P_littoralis_Contig477_32_1) or (P_littoralis_Contig96_28_4) or (P_littoralis_Contig127_93_1) or (P_littoralis_Contig10_243_1) or (P_littoralis_Contig69_50_1) or (P_littoralis_Contig15_52_1) or (P_littoralis_Contig637_25_3) or (P_littoralis_Contig137_78_1) or (P_littoralis_Contig47_61_8) or (P_littoralis_Contig88_26_1) or (P_littoralis_Contig515_14_1) or (P_littoralis_Contig53_115_5) or (P_littoralis_Contig24_109_4) or (P_littoralis_Contig223_23_1) or (P_littoralis_Contig78_60_6) or (P_littoralis_Contig107_99_5) or (P_littoralis_Contig511_23_1) or (P_littoralis_Contig856_8_11) or (P_littoralis_Contig290_11_6) or (P_littoralis_Contig78_2_98) or (P_littoralis_Contig282_35_1) or (P_littoralis_Contig115_16_4) or (P_littoralis_Contig178_32_26) or (P_littoralis_Contig453_20_1) or (P_littoralis_Contig606_5_6) or (P_littoralis_Contig42_93_1) or (P_littoralis_Contig111_80_1) or (P_littoralis_Contig15_95_1) or (P_littoralis_Contig368_33_1 and P_littoralis_Contig151_69_1 and P_littoralis_Contig741_28_1 and P_littoralis_Contig825_2_1 and P_littoralis_Contig774_39_1 and P_littoralis_Contig1295_16_1 and P_littoralis_Contig328_65_1 and P_littoralis_Contig658_14_1 and P_littoralis_Contig1197_23_1 and P_littoralis_Contig710_14_1) or (P_littoralis_Contig58_76_2) or (P_littoralis_Contig38_21_1) or (P_littoralis_Contig402_55_2) or (P_littoralis_Contig483_72_6) or (P_littoralis_Contig131_19_1) or (P_littoralis_Contig165_40_1) or (P_littoralis_Contig777_7_1)

96. DNA-NUCLEOTIDYLEXOTRANSFERASE-RXN
   a 2'-deoxyribonucleoside 5'-triphosphate + a deoxyribonucleic acid <=> diphosphate + a deoxyribonucleic acid  (cytosol)
   Genes: P_littoralis_Contig511_23_1

97. RNA-DIRECTED-DNA-POLYMERASE-RXN
   a 2'-deoxyribonucleoside 5'-triphosphate + a deoxyribonucleic acid => diphosphate + a deoxyribonucleic acid  (cytosol)
   Genes: (P_littoralis_Contig50_91_13) or (P_littoralis_Contig45_88_2) or (P_littoralis_Contig50_93_1) or (P_littoralis_Contig50_90_1) or (P_littoralis_Contig39_200_1) or (P_littoralis_Contig1635_1_1) or (P_littoralis_Contig1189_4_1 and P_littoralis_Contig265_31_1 and P_littoralis_Contig342_46_1 and P_littoralis_Contig273_24_1 and P_littoralis_Contig940_12_1) or (P_littoralis_Contig111_80_1) or (P_littoralis_Contig450_66_1) or (P_littoralis_Contig984_19_1) or (P_littoralis_Contig1225_9_1) or (P_littoralis_Contig128_45_2) or (P_littoralis_Contig230_88_1) or (P_littoralis_Contig742_27_3 and P_littoralis_Contig742_31_1) or (P_littoralis_Contig658_35_1) or (P_littoralis_Contig1557_1_1 and P_littoralis_Contig1179_6_1) or (P_littoralis_Contig468_42_1) or (P_littoralis_Contig1626_1_1 and P_littoralis_Contig148_67_1) or (P_littoralis_Contig1273_4_1) or (P_littoralis_Contig552_31_1) or (P_littoralis_Contig3_234_1) or (P_littoralis_Contig1130_4_1) or (P_littoralis_Contig38_21_1)